Lipoprotein biosynthesis (signal peptide cleavage) in Chitinophaga arvensicola

Class: Protein modification. Proteins placed by automatic annotation (unreviewed entries).

Other members. Genes: lspA (SAMN04488122_1242, A0A1I0Q5L8)
